Pathway: Nicotinate and nicotinamide metabolism - Mycoplasmopsis equigenitalium
KEGG pathway meqi00760
Organism: Mycoplasmopsis equigenitalium (Prokaryotes > Bacteria > Mycoplasmatota > Mycoplasmopsis)
Projected from a reference pathway through KEGG orthologs, so not all of it need apply to this organism.
Only part of this genome's gene assignments is listed here.
Class: Metabolism > Metabolism of cofactors and vitamins

Reactions
  Deamino-NAD+ => NAD+. ATP + Deamino-NAD+ + Ammonia <=> AMP + Diphosphate + NAD+ (R00189, EC 6.3.1.5). Catalysed by NAD+ synthase: nadE (NPA09_00915).
  Nicotinate D-ribonucleotide <=> Nicotinate. Nicotinate D-ribonucleotide + Diphosphate + ADP + Orthophosphate <=> Nicotinate + 5-Phospho-alpha-D-ribose 1-diphosphate + ATP + H2O + H+ (R01724, EC 6.3.4.21). Catalysed by nicotinate phosphoribosyltransferase: NPA09_03485.
